A KEGG organism pathway
Organism: Blautia parvula (Prokaryotes > Bacteria > Clostridia > Blautia)
Derived from the reference map by orthology, which does not show that the pathway is active here.

## Reaction sequence 1
1) 5-Phospho-alpha-D-ribose 1-diphosphate <=> 1-(5-Phospho-D-ribosyl)-ATP. 1-(5-Phospho-D-ribosyl)-ATP + Diphosphate <=> ATP + 5-Phospho-alpha-D-ribose 1-diphosphate (R01071, EC 2.4.2.17). Catalysed by ATP phosphoribosyltransferase: hisG (LC508_21455); ATP phosphoribosyltransferase regulatory subunit: hisZ (LC508_21450).
2) 1-(5-Phospho-D-ribosyl)-ATP => Phosphoribosyl-AMP. 1-(5-Phospho-D-ribosyl)-ATP + H2O <=> Phosphoribosyl-AMP + Diphosphate (R04035, EC 3.6.1.31). Catalysed by phosphoribosyl-ATP pyrophosphohydrolase: hisE (LC508_21490).
3) Phosphoribosyl-AMP => 5-(5-Phospho-D-ribosylaminoformimino)-1-(5-phosphoribosyl)-imidazole-4-carboxamide. Phosphoribosyl-AMP + H2O <=> 5-(5-Phospho-D-ribosylaminoformimino)-1-(5-phosphoribosyl)-imidazole-4-carboxamide (R04037, EC 3.5.4.19). Catalysed by phosphoribosyl-AMP cyclohydrolase: hisI (LC508_21485).
4) 5-(5-Phospho-D-ribosylaminoformimino)-1-(5-phosphoribosyl)-imidazole-4-carboxamide <=> N-(5'-Phospho-D-1'-ribulosylformimino)-5-amino-1-(5''-phospho-D-ribosyl)-4-imidazolecarboxamide (R04640, EC 5.3.1.16). Catalysed by phosphoribosylformimino-5-aminoimidazole carboxamide ribotide isomerase: hisA (LC508_21475).
5) N-(5'-Phospho-D-1'-ribulosylformimino)-5-amino-1-(5''-phospho-D-ribosyl)-4-imidazolecarboxamide => D-erythro-1-(Imidazol-4-yl)glycerol 3-phosphate. N-(5'-Phospho-D-1'-ribulosylformimino)-5-amino-1-(5''-phospho-D-ribosyl)-4-imidazolecarboxamide + L-Glutamine <=> D-erythro-1-(Imidazol-4-yl)glycerol 3-phosphate + 1-(5'-Phosphoribosyl)-5-amino-4-imidazolecarboxamide + L-Glutamate (R04558, EC 4.3.2.10). Catalysed by imidazole glycerol-phosphate synthase subunit HisF: hisF (LC508_21480); imidazole glycerol-phosphate synthase subunit HisH: hisH (LC508_21470).
6) D-erythro-1-(Imidazol-4-yl)glycerol 3-phosphate => 3-(Imidazol-4-yl)-2-oxopropyl phosphate. D-erythro-1-(Imidazol-4-yl)glycerol 3-phosphate <=> 3-(Imidazol-4-yl)-2-oxopropyl phosphate + H2O (R03457, EC 4.2.1.19). Catalysed by imidazoleglycerol-phosphate dehydratase: hisB (LC508_21465).
7) 3-(Imidazol-4-yl)-2-oxopropyl phosphate <=> L-Histidinol phosphate. L-Histidinol phosphate + 2-Oxoglutarate <=> 3-(Imidazol-4-yl)-2-oxopropyl phosphate + L-Glutamate (R03243, EC 2.6.1.9). Catalysed by histidinol-phosphate aminotransferase: hisC (LC508_21460).
8) L-Histidinol phosphate => L-Histidinol. L-Histidinol phosphate + H2O <=> L-Histidinol + Orthophosphate (R03013, EC 3.1.3.15). Catalysed by histidinol-phosphatase (PHP family): LC508_00995.
9) L-Histidinol => L-Histidinal. L-Histidinol + NAD+ <=> L-Histidinal + NADH + H+ (R03012, EC 1.1.1.23). Catalysed by histidinol dehydrogenase: hisD (LC508_21365).
10) L-Histidinal => L-Histidine. L-Histidinal + H2O + NAD+ <=> L-Histidine + NADH + H+ (R01163, EC 1.1.1.23). Catalysed by histidinol dehydrogenase: hisD.

## Reaction sequence 2 (genes listed for only part of it)
1) L-Histidine => Urocanate. L-Histidine <=> Urocanate + Ammonia (R01168, EC 4.3.1.3). Catalysed by histidine ammonia-lyase: LC508_05725, LC508_08000, LC508_08035, LC508_08160, hutH (LC508_24090), hutH (LC508_26390).
2) Urocanate => 4-Imidazolone-5-propanoate. 4-Imidazolone-5-propanoate <=> Urocanate + H2O (R02914, EC 4.2.1.49). Catalysed by urocanate hydratase: LC508_07955, LC508_08135, LC508_26375.
3) 4-Imidazolone-5-propanoate => N-Formimino-L-glutamate. 4-Imidazolone-5-propanoate + H2O <=> N-Formimino-L-glutamate (R02288, EC 3.5.2.7). Catalysed by imidazolonepropionase: hutI (LC508_07950).
4) N-Formimino-L-glutamate => N-Formyl-L-glutamate. Reaction R02286. No gene is listed for this step.
5) N-Formyl-L-glutamate => L-Glutamate. Reaction R00525. No gene is listed for this step.
Alternative to steps 4-5: N-Formimino-L-glutamate <=> L-Glutamate. 5-Formiminotetrahydrofolate + L-Glutamate <=> Tetrahydrofolate + N-Formimino-L-glutamate (R02287, EC 2.1.2.5). Catalysed by glutamate formiminotransferase / 5-formyltetrahydrofolate cyclo-ligase: ftcD (LC508_07945).

## Further reactions
Imidazole-4-acetaldehyde => Imidazole-4-acetate. Imidazole-4-acetaldehyde + NAD+ + H2O <=> Imidazole-4-acetate + NADH + H+ (R04065, EC 1.2.1.3). Catalysed by aldehyde dehydrogenase (NAD+): LC508_07505.

The pathway described above: Histidine metabolism - Blautia parvula
KEGG pathway blar00340
Class: Metabolism > Amino acid metabolism

## Modules complete in this genome
Histidine biosynthesis, PRPP => histidine (M00026)
Histidine degradation, histidine => N-formiminoglutamate => glutamate (M00045)
